Organism: Lotus japonicus
Source: MapMan bin assignment (PLAZA 5.0)

Genes assigned to this bin (1):
- Lj1g0009632

MapMan bin: Photosynthesis > photophosphorylation > cytochrome b6/f complex > assembly > CCB cytochrome b6 maturation system (system IV) > assembly factor (CCB1)
Identifier: 1.1.2.9.1.1
Parent bin: Photosynthesis > photophosphorylation > cytochrome b6/f complex > assembly > CCB cytochrome b6 maturation system (system IV)
